Organism: Drosophila melanogaster

Inferred computationally, by protein orthology, from the curated human pathway; names of forms and residue numbers follow that pathway's proteins.

Steps (the source gives no order):

Step 1. ADORA2A,B bind Ade-Rib
AdoR(1-332) [plasma membrane] + Ade-Rib [extracellular region] => ADORA2A,B:Ade-Rib [plasma membrane]
Where:
  Ade-Rib = adenosine
  ADORA2A,B:Ade-Rib = complex of AdoR(1-332), Ade-Rib
PMID: 10496952, 8522976, 1325798, 8527267

Step 2. A1 and A3 receptors bind adenosine
AdoR(1-318) [plasma membrane] + Ade-Rib [extracellular region] => ADORA1,3:Ade-Rib [plasma membrane]
Where:
  ADORA1,3:Ade-Rib = complex of AdoR(1-318), Ade-Rib
PMID: 1530647, 8234299, 10029519

Genes (1): AdoR

These steps make up the pathway: Adenosine P1 receptors
Reactome R-DME-417973

Part of: Nucleotide-like (purinergic) receptors

PMID: 11734617